# Nitrotoluene degradation - Mycolicibacterium flavescens
KEGG pathway mflv00633
Organism: Mycolicibacterium flavescens (Prokaryotes > Bacteria > Actinomycetota > Mycolicibacterium)
The steps and any description are KEGG's general ones. This genome's genes are matched to them by orthology.
Class: Metabolism > Xenobiotics biodegradation and metabolism

Reactions
* 2,4-Diamino-6-nitrotoluene <=> 2,4-Diamino-6-hydroxylaminotoluene (R08034, EC 1.12.99.6). Catalysed by hydrogenase large subunit: NCTC10271_03141; hydrogenase small subunit: NCTC10271_03140.
* 2,4-Diamino-6-nitrotoluene => 4-Acetamido-2-amino-6-nitrotoluene. 2,4-Diamino-6-nitrotoluene + Acetyl-CoA <=> 4-Acetamido-2-amino-6-nitrotoluene + CoA (R08036, EC 2.3.1.5). Catalysed by arylamine N-acetyltransferase: nat (NCTC10271_04893).
